Fatty acid beta-oxidation in Leptospira fluminis

Class: Lipid metabolism. Proteins placed by automatic annotation (unreviewed entries).

Other members. Genes: EHO61_14590 (A0A4R9GLT0), EHO61_12730 (A0A4R9GN59)
